AGORA2 Campylobacter upsaliensis RM3195: Folate metabolism
Organism: Campylobacter upsaliensis RM3195
25 reactions and 23 genes.

reaction | equation | compartment | EC | gene rule | PMID
ADCS: 4-amino-4-deoxychorismate synthase | chorismate + L-glutamine -> 4-amino-4-deoxychorismate + L-glutamate | cytosol | 2.6.1.85 | CUP_RS04025 or WP_004276352.1 | -
ADCL: 4-aminobenzoate synthase | 4-amino-4-deoxychorismate -> 4-Aminobenzoate + proton + Pyruvate | cytosol | 4.1.3.38 | WP_039882717.1 | -
DHPS: dihydropteroate synthase | 2-Amino-4-hydroxy-6-hydroxymethyl-7,8-dihydropteridine + 4-Aminobenzoate -> Dihydropteroate + Water | cytosol | 2.5.1.15 | (WP_004274794.1 or CUP_RS00620) or WP_004275028.1 | -
DHFS: dihydrofolate synthase | ATP + Dihydropteroate + L-glutamate -> ADP + 7,8-Dihydrofolate + proton + hydrogenphosphate | cytosol | 6.3.2.12 | CUP_RS00560 and CUP_RS00560 | -
DHFOR2: dihydrofolate reductase | 7,8-Dihydrofolate + Nicotinamide adenine dinucleotide phosphate <-> Folate + Nicotinamide adenine dinucleotide phosphate - reduced | cytosol | 1.5.1.3 | CUP_RS00620 | -
DHFR: Dihydrofolate Reductase | 7,8-Dihydrofolate + proton + Nicotinamide adenine dinucleotide phosphate - reduced <-> Nicotinamide adenine dinucleotide phosphate + 5,6,7,8-Tetrahydrofolate | cytosol | 1.5.1.3 | CUP_RS00620 | -
5MTHFGLUNFT: 5-Formyltetrahydrofolate:L-glutamate N-formiminotransferase | 5-formyltetrahydrofolate(2-) + L-glutamate <-> proton + N-Formyl-L-glutamate + 5,6,7,8-Tetrahydrofolate | cytosol | - | WP_052543555.1 or WP_004275669.1 or CUP_RS04930 | -
FPGS_tm: TetrahydrofolateL-glutamate gamma-ligase (ADP-forming) | ATP + L-glutamate + 5,6,7,8-Tetrahydrofolate -> ADP + proton + hydrogenphosphate + Tetrahydrofolyl-[Glu](2) | cytosol | 6.3.2.17 | CUP_RS00560 and CUP_RS00560 | -
GLUFORT: Glutamate formiminotransferase (EC 2.1.2.5) @ Glutamate formyltransferase | 5-Formiminotetrahydrofolate + L-glutamate <-> N-Formimidoyl-L-glutamate + proton + 5,6,7,8-Tetrahydrofolate | cytosol | 2.1.2.5 | WP_052543555.1 or CUP_RS04930 or WP_004275669.1 | -
GLYCL: Glycine Cleavage System | Glycine + Nicotinamide adenine dinucleotide + 5,6,7,8-Tetrahydrofolate -> Carbon dioxide + 5,10-Methylenetetrahydrofolate + Nicotinamide adenine dinucleotide - reduced + Ammonium | cytosol | 2.1.2.10 | CUP_RS03015 or WP_004275278.1 | -
METFR: methylenetetrahydrofolate reductase NADPH2 | 5-Methyltetrahydrofolate + Nicotinamide adenine dinucleotide phosphate <-> 2 proton + 5,10-Methylenetetrahydrofolate + Nicotinamide adenine dinucleotide phosphate - reduced | cytosol | 1.5.1.20 | CUP_RS04405 | -
MTHFD: Methylenetetrahydrofolate Dehydrogenase (NADP) | 5,10-Methylenetetrahydrofolate + Nicotinamide adenine dinucleotide phosphate <-> 5,10-Methenyltetrahydrofolate + Nicotinamide adenine dinucleotide phosphate - reduced | cytosol | 1.5.1.5 | CUP_RS02820 and CUP_RS02820 | -
FOMETR: aminomethyltransferase | 5-formyltetrahydrofolate(2-) + proton <-> Water + 5,10-Methenyltetrahydrofolate | cytosol | - | WP_004275278.1 or CUP_RS03015 | -
MTHFC: Methenyltetrahydrofolate Cyclohydrolase | Water + 5,10-Methenyltetrahydrofolate <-> 10-Formyltetrahydrofolate + proton | cytosol | 3.5.4.9 | CUP_RS02820 and CUP_RS02820 | -
FPGS7: Folylpolyglutamate Synthetase (10Fthf) | 10-Formyltetrahydrofolate + ATP + 4 L-glutamate -> 10-formyltetrahydrofolate-[Glu](5) + ADP + 3 Water + proton + hydrogenphosphate | cytosol | 6.3.2.17 | CUP_RS00560 and CUP_RS00560 | -
FTHFD: formyltetrahydrofolate deformylase | 10-Formyltetrahydrofolate + Water -> Formate + proton + 5,6,7,8-Tetrahydrofolate | cytosol | 3.5.1.10 | CUP_RS03650 or WP_004275412.1 | -
THFHL: rxn03005 | N2-Formyl-N1-(5-phospho-D-ribosyl)glycinamide + 2 proton + 5,6,7,8-Tetrahydrofolate <-> N1-(5-Phospho-D-ribosyl)glycinamide + Water + 5,10-Methenyltetrahydrofolate | cytosol | - | WP_004275278.1 or CUP_RS03015 | -
FOLD3: dihydropteroate synthase | 2-Amino-4-hydroxy-6-hydroxymethyl-7,8-dihydropteridine diphosphate + 4-Aminobenzoate -> Dihydropteroate + Diphosphate | cytosol | 2.5.1.15 | (WP_004274794.1 or CUP_RS00620) or WP_004275028.1 | -
DHNPA: dihydroneopterin aldolase | Dihydroneopterin -> 2-Amino-4-hydroxy-6-hydroxymethyl-7,8-dihydropteridine + glycolaldehyde | cytosol | 4.1.2.25 | CUP_RS04150 or WP_002779270.1 or WP_004275517.1 | -
HPPK: 2-amino-4-hydroxy-6-hydroxymethyldihydropteridine diphosphokinase | 2-Amino-4-hydroxy-6-hydroxymethyl-7,8-dihydropteridine + ATP -> 2-Amino-4-hydroxy-6-hydroxymethyl-7,8-dihydropteridine diphosphate + AMP + proton | cytosol | 2.7.6.3 | CUP_RS00360 | -
FTHFCL: 5-Formethyltetrahydrofolate Cyclo-Ligase | 5-formyltetrahydrofolate(2-) + ATP -> ADP + 5,10-Methenyltetrahydrofolate + hydrogenphosphate | cytosol | 6.3.3.2 | CUP_RS03175 or WP_004275311.1 | -
r0120: GTP 7, 8-8, 9-Dihydrolase | GTP + Water -> Formamidopyrimidine nucleoside triphosphate | cytosol | 3.5.4.16 | CUP_RS03050 | -
r0775: Formamidopyrimidine Nucleoside Triphosphate 7, 8-8, 9-Dihydrolase | Formamidopyrimidine nucleoside triphosphate + Water -> 2,5-Diaminopyrimidine nucleoside triphosphate + Formate + proton | cytosol | 3.5.4.16 | CUP_RS03050 | -
r0777: GTP 7, 8-8, 9-Dihydrolase | 2,5-Diaminopyrimidine nucleoside triphosphate -> 2,5-Diamino-6-(5-triphosphoryl-3,4-trihydroxy-2-oxopentyl)- amino-4-oxopyrimidine | cytosol | 3.5.4.16 | CUP_RS03050 | -
r0708: 2-Amino-4-Hydroxy-6- (Erythro-1, 2, 3-Trihydroxypropyl) Dihydropteridine Triphosphate 7, 8-8, 9-Dihydrolase | 7,8-dihydroneopterin 3-triphosphate(4-) + Water -> 2,5-Diamino-6-(5-triphosphoryl-3,4-trihydroxy-2-oxopentyl)- amino-4-oxopyrimidine | cytosol | 3.5.4.16 | CUP_RS03050 | -